CTP biosynthesis via de novo pathway in Bifidobacterium xylocopae

Class: Pyrimidine metabolism. Proteins placed by automatic annotation (unreviewed entries).

Sub-pathway: UDP from UMP (UMPK route)
Step 1 of 1: UMP kinase (EC 2.7.4.22). Genes: pyrH (CRD59_04320, A0A366KDF8)
  UMP + ATP = UDP + ADP [RHEA:24400]

Sub-pathway: CTP from UDP
Step 2 of 2: CTP synthase (glutamine hydrolyzing) (EC 6.3.4.2). Genes: pyrG (CRD59_01325, A0A366KEH9)
  UTP + L-glutamine + ATP + H2O = CTP + L-glutamate + ADP + phosphate + 2 H(+) [RHEA:26426]
  UTP + NH4(+) + ATP = CTP + ADP + phosphate + 2 H(+) [RHEA:16597]
  L-glutamine + H2O = L-glutamate + NH4(+) [RHEA:15889]
